MapMan bin: Cell cycle organisation > mitosis and meiosis > meiotic recombination > meiotic crossover > class I interference-sensitive crossover pathway > SHOC1-PTD heterodimer
Species: Brassica rapa
Database: MapMan bin assignment (PLAZA 5.0)
Identifier: 13.3.5.5.1.4
Parent bin: Cell cycle organisation > mitosis and meiosis > meiotic recombination > meiotic crossover > class I interference-sensitive crossover pathway
Child terms with annotated genes: Cell cycle organisation > mitosis and meiosis > meiotic recombination > meiotic crossover > class I interference-sensitive crossover pathway > SHOC1-PTD heterodimer > component PTD (1); Cell cycle organisation > mitosis and meiosis > meiotic recombination > meiotic crossover > class I interference-sensitive crossover pathway > SHOC1-PTD heterodimer > endonuclease component SHOC1/ZIP2 (1)

Cell cycle organisation > mitosis and meiosis > meiotic recombination > meiotic crossover > class I interference-sensitive crossover pathway > SHOC1-PTD heterodimer > component PTD (1):
- BraA06t24084Z

Cell cycle organisation > mitosis and meiosis > meiotic recombination > meiotic crossover > class I interference-sensitive crossover pathway > SHOC1-PTD heterodimer > endonuclease component SHOC1/ZIP2 (1):
- BraA03t10864Z
